A KEGG organism pathway
Organism: Macrosteles quadrilineatus (aster leafhopper) (Eukaryotes > Animals > Insects > other Insecta)
Genes are placed on KEGG's reference pathway by orthology. The organism may not use every step.

## Reaction sequence 1 (genes listed for only part of it)
1) UDP-glucose <=> UDP-glucuronate. UDP-glucose + H2O + 2 NAD+ <=> UDP-glucuronate + 2 NADH + 2 H+ (R00286, EC 1.1.1.22). Catalysed by UDPglucose 6-dehydrogenase: sgl (128994534).
2) UDP-glucuronate <=> beta-D-Glucuronoside. UDP-glucuronate + ROH <=> UDP + beta-D-Glucuronoside (R01383, EC 2.4.1.17). Catalysed by glucuronosyltransferase: 128981914, 128983963, 128985193, 128986467, 128987324, 128992253, 128996169, 128996375, 128996435, 128996463, 128996762, 128997117, 128998961, 128998981, 128999816, 129002100, 129002589, 129003329, 128992157, 128999432, 128999814.
3) beta-D-Glucuronoside => D-Glucuronate. H2O + beta-D-Glucuronoside <=> D-Glucuronate + Alcohol (R01478, EC 3.2.1.31). Catalysed by beta-glucuronidase: 128993758, 129000282, 129004483.
4) D-Glucuronate <=> L-Gulonate. L-Gulonate + NADP+ <=> D-Glucuronate + NADPH + H+ (R01481, EC 1.1.1.2). Catalysed by alcohol dehydrogenase (NADP+): 128982188, 128982808, 128984276, 129005625.
5) L-Gulonate <=> 3-Dehydro-L-gulonate. L-Gulonate + NAD+ <=> 3-Dehydro-L-gulonate + NADH + H+ (R02640, EC 1.1.1.45). Catalysed by L-gulonate 3-dehydrogenase: 129003956.
6) 3-Dehydro-L-gulonate <=> L-Xylulose. Reaction R01905. No gene is listed for this step.
7) L-Xylulose <=> Xylitol. Xylitol + NADP+ <=> L-Xylulose + NADPH + H+ (R01904, EC 1.1.1.10). Catalysed by L-xylulose reductase: 128994370, 129004871.
8) Xylitol <=> D-Xylulose. Xylitol + NAD+ <=> D-Xylulose + NADH + H+ (R01896, EC 1.1.1.14). Catalysed by L-iditol 2-dehydrogenase: 129002430.
9) D-Xylulose <=> D-Xylulose 5-phosphate. ATP + D-Xylulose <=> ADP + D-Xylulose 5-phosphate (R01639, EC 2.7.1.17). Catalysed by xylulokinase: 128998836.

## Further reactions
  D-Glucose 1-phosphate => UDP-glucose. UTP + D-Glucose 1-phosphate <=> Diphosphate + UDP-glucose (R00289, EC 2.7.7.9). Catalysed by UTP--glucose-1-phosphate uridylyltransferase: UGP (128992355).
  Xylitol <=> D-Xylose. Xylitol + NADP+ <=> D-Xylose + NADPH + H+ (R01431, EC 1.1.1.21). Catalysed by aldehyde reductase: 128982643, 128986115, 128986130, 128995240, 128995774.
  D-Xylose => D-Xylonolactone. D-Xylose + NADP+ <=> D-Xylonolactone + NADPH + H+ (R01430, EC 1.1.1.179). Catalysed by dihydrodiol dehydrogenase / D-xylose 1-dehydrogenase (NADP): 128993335, 128993485.
  D-Xylose <=> D-Xylulose (R01432, EC 5.3.1.5). Catalysed by xylose isomerase: 129002254, 129004516.
  D-Ribulose 5-phosphate <=> D-Xylulose 5-phosphate (R01529, EC 5.1.3.1). Catalysed by ribulose-phosphate 3-epimerase: 128998597, 128998650.
  D-Ribulose <=> D-Ribulose 5-phosphate. ATP + D-Ribulose <=> ADP + D-Ribulose 5-phosphate (R01526, EC 2.7.1.47). Catalysed by D-ribulokinase: 128982765.
  L-Arabitol <=> L-Arabinose. L-Arabitol + NAD+ <=> L-Arabinose + NADH + H+ (R01758, EC 1.1.1.21). Catalysed by aldehyde reductase: 128982643, 128986115, 128986130, 128995240, 128995774.
  L-Arabitol <=> L-Arabinose. L-Arabitol + NADP+ <=> L-Arabinose + NADPH + H+ (R01759, EC 1.1.1.21). Catalysed by aldehyde reductase: 128982643, 128986115, 128986130, 128995240, 128995774.
  D-Ribitol 5-phosphate <=> CDP-ribitol. CTP + D-Ribitol 5-phosphate <=> Diphosphate + CDP-ribitol (R02921, EC 2.7.7.40). Catalysed by D-ribitol-5-phosphate cytidylyltransferase: 128999166, 129005884.
  D-Arabitol <=> D-Xylulose. D-Arabitol + NADP+ <=> D-Xylulose + NADPH + H+ (R07143, EC 1.1.1.287). Catalysed by D-arabinitol dehydrogenase (NADP+): 128995239, 128995334, 128995975, 129004735.
  D-Arabitol <=> D-Ribulose. D-Arabitol + NADP+ <=> D-Ribulose + NADPH + H+ (R07144, EC 1.1.1.287). Catalysed by D-arabinitol dehydrogenase (NADP+): 128995239, 128995334, 128995975, 129004735.

Name of this pathway: Pentose and glucuronate interconversions - Macrosteles quadrilineatus (aster leafhopper)
KEGG pathway mqu00040
Class: Metabolism > Carbohydrate metabolism

## Modules complete in this genome
  Glucuronate pathway (uronate pathway) (M00014)
